Fatty acid activation in Ponticaulis koreensis DSM 19734
Subsystem of EMBL GEMs Ponticaulis koreensis DSM 19734, a genome-scale metabolic model of Ponticaulis koreensis DSM 19734. It holds 3 reactions and 3 genes.
The model file names no subsystems; reactions are grouped by the subsystem or pathway that their identifiers have in BiGG, VMH, KEGG or MetaCyc, so a group may be only a fragment of its pathway.

- ATP + CoA + Hexadecanoate (n-C16:0) -> AMP + Palmitoyl-CoA (n-C16:0CoA) + Diphosphate in the cytosol. Fatty acid  CoA ligase  hexadecanoate (EC 6.2.1.3), encoded by WP_022695138.1 or WP_022696241.1 or WP_051134847.1.
- ATP + CoA + Hexadecenoate (n-C16:1) -> AMP + Hexadecenoyl-CoA (n-C16:1CoA) + Diphosphate in the cytosol. Fatty acid  CoA ligase  hexadecenoate, encoded by WP_022695138.1 or WP_022696241.1 or WP_051134847.1.
- ATP + CoA + Octadecenoate (n-C18:1) -> AMP + Octadecenoyl-CoA (n-C18:1CoA) + Diphosphate in the cytosol. Fatty acid  CoA ligase  octadecenoate, encoded by WP_022695138.1 or WP_022696241.1 or WP_051134847.1.

Genes: WP_022695138.1, WP_022696241.1, WP_051134847.1